A KEGG organism pathway
Organism: Sagittula stellata (Prokaryotes > Bacteria > Alphaproteobacteria > Sagittula)
The steps and any description are KEGG's general ones. This genome's genes are matched to them by orthology.
Only part of this genome's gene assignments is listed here.

Reactions
* GDP-mannose => GDP-4-dehydro-6-deoxy-D-mannose. GDP-mannose <=> GDP-4-dehydro-6-deoxy-D-mannose + H2O (R00888, EC 4.2.1.47). Catalysed by GDPmannose 4,6-dehydratase: gmd (ABFK29_24915), gmd (ABFK29_24960).
* D-Fructose 6-phosphate => D-Fructose 1,6-bisphosphate. ATP + D-Fructose 6-phosphate <=> ADP + D-Fructose 1,6-bisphosphate (R00756, EC 2.7.1.11). Catalysed by 6-phosphofructokinase 2: ABFK29_01270.
* D-Fructose 1,6-bisphosphate => D-Fructose 6-phosphate. D-Fructose 1,6-bisphosphate + H2O <=> D-Fructose 6-phosphate + Orthophosphate (R00762, EC 3.1.3.11). Catalysed by fructose-1,6-bisphosphatase II / sedoheptulose-1,7-bisphosphatase: glpX (ABFK29_07065).
* D-Fructose 1,6-bisphosphate <=> D-Glyceraldehyde 3-phosphate. D-Fructose 1,6-bisphosphate <=> Glycerone phosphate + D-Glyceraldehyde 3-phosphate (R01068, EC 4.1.2.13). Catalysed by fructose-bisphosphate aldolase, class I: ABFK29_13965.
* D-Glyceraldehyde 3-phosphate <=> Glycerone phosphate (R01015, EC 5.3.1.1). Catalysed by triosephosphate isomerase (TIM): tpiA (ABFK29_10355).
* D-Fructose 1-phosphate <=> Glycerone phosphate + D-Glyceraldehyde (R02568, EC 4.1.2.13). Catalysed by fructose-bisphosphate aldolase, class I: ABFK29_13965.
* alpha-D-Glucose <=> D-Fructose (R00878, EC 5.3.1.5). Catalysed by xylose isomerase: xylA (ABFK29_20340).

This pathway is Fructose and mannose metabolism - Sagittula stellata.
KEGG pathway sstl00051
Class: Metabolism > Carbohydrate metabolism
